# Enzyme classification > EC_2 transferases > EC_2.1 transferase transferring one-carbon group

Organism: Chlamydomonas reinhardtii
Source: MapMan bin assignment (PLAZA 5.0)

Genes assigned to this bin (4):
- CHLRE_07g352600v5 (uncharacterized protein)
- CHLRE_06g288100v5 (uncharacterized protein)
- CHLRE_02g089200v5 (uncharacterized protein)
- CHLRE_01g050050v5 (uncharacterized protein)

Identifier: 50.2.1
Parent bin: Enzyme classification > EC_2 transferases
